Organism: Chenopodium quinoa
Source: MapMan bin assignment (MapMan store resource 546)

Genes assigned to this bin (2):
- aur62002505-ra
- aur62023685-ra

MapMan bin: RNA processing > RNA modification > tRNA maturation > tRNA methylation > TRM7-TRM732/TRM734 tRNA cytidine/guanine-methyltransferase complex > component TRM7
Identifier: 16.2.4.12.2.1
Parent bin: RNA processing > RNA modification > tRNA maturation > tRNA methylation > TRM7-TRM732/TRM734 tRNA cytidine/guanine-methyltransferase complex
